A KEGG organism pathway
Organism: Dichelobacter nodosus (Prokaryotes > Bacteria > other Gammaproteobacteria > Dichelobacter)
Projected from a reference pathway through KEGG orthologs, so not all of it need apply to this organism.

[Reactions]
- Carbamoyl phosphate => L-Citrulline. Carbamoyl phosphate + L-Ornithine <=> Orthophosphate + L-Citrulline (R01398, EC 2.1.3.3). Catalysed by ornithine carbamoyltransferase: argF-1 (DNO_1074), argF-2 (DNO_1335).
- Ammonia <=> Carbamoyl phosphate. ATP + Ammonia + HCO3- <=> ADP + Carbamoyl phosphate + H2O (R00150, EC 2.7.2.2). Catalysed by carbamate kinase: arcC (DNO_1073).
- L-Arginine <=> L-Citrulline. L-Arginine + H2O <=> L-Citrulline + Ammonia (R00552, EC 3.5.3.6). Catalysed by arginine deiminase: arcA (DNO_1075).

Name of this pathway: Arginine biosynthesis - Dichelobacter nodosus
KEGG pathway dno00220
Class: Metabolism > Amino acid metabolism
